# Polyamine metabolism > putrescine biosynthesis > plastidial/nuclear pathway > arginine decarboxylase

Organism: Tarenaya hassleriana
Source: MapMan bin assignment (PLAZA 5.0)

Genes assigned to this bin (3):
- THA.LOC104804343
- THA.LOC104820175
- THA.LOC104807291

Identifier: 8.1.1.1
Parent bin: Polyamine metabolism > putrescine biosynthesis > plastidial/nuclear pathway
